Selenocysteinyl-tRNA(Sec) biosynthesis in Streptomyces clavuligerus

Class: Aminoacyl-tRNA biosynthesis. Proteins placed by automatic annotation (unreviewed entries).

Sub-pathway: L-seryl-tRNA(Sec) from L-serine and tRNA(Sec)
Step 1 of 1: serine--tRNA ligase (EC 6.1.1.11). Genes: sys (SCLAV_2841, B5H3L2)
  tRNA(Ser) + L-serine + ATP = L-seryl-tRNA(Ser) + AMP + diphosphate + H(+) [RHEA:12292]
  tRNA(Sec) + L-serine + ATP = L-seryl-tRNA(Sec) + AMP + diphosphate + H(+) [RHEA:42580]
